# Lipid metabolism > fatty acid biosynthesis > acetyl-CoA carboxylation > monomeric acetyl-CoA carboxylase

Organism: Fragaria vesca
Source: MapMan bin assignment (PLAZA 5.0)

Genes assigned to this bin (1):
- FvH4_5g38000

Identifier: 5.1.3.1
Parent bin: Lipid metabolism > fatty acid biosynthesis > acetyl-CoA carboxylation
